Pathway: Vitamin B6 metabolism - Paenimyroides aestuarii
KEGG pathway paae00750
Organism: Paenimyroides aestuarii (Prokaryotes > Bacteria > Bacteroidota > Paenimyroides)
Derived from the reference map by orthology, which does not show that the pathway is active here.
Class: Metabolism > Metabolism of cofactors and vitamins

Reactions
2-Oxo-3-hydroxy-4-phosphobutanoate <=> O-Phospho-4-hydroxy-L-threonine. O-Phospho-4-hydroxy-L-threonine + 2-Oxoglutarate <=> 2-Oxo-3-hydroxy-4-phosphobutanoate + L-Glutamate (R05085, EC 2.6.1.52). Catalysed by phosphoserine aminotransferase: serC (NPX36_12595).
3-Amino-2-oxopropyl phosphate => Pyridoxine phosphate. 3-Amino-2-oxopropyl phosphate + 1-Deoxy-D-xylulose 5-phosphate <=> Pyridoxine phosphate + Orthophosphate + 2 H2O (R05838, EC 2.6.99.2). Catalysed by pyridoxine 5-phosphate synthase: NPX36_08235.
Pyridoxine phosphate => Pyridoxal phosphate. Pyridoxine phosphate + Oxygen <=> Hydrogen peroxide + Pyridoxal phosphate (R00278, EC 1.4.3.5). Catalysed by pyridoxamine 5'-phosphate oxidase: pdxH (NPX36_13130).
Pyridoxine <=> Pyridoxal. Pyridoxine + Oxygen <=> Pyridoxal + Hydrogen peroxide (R01711, EC 1.4.3.5). Catalysed by pyridoxamine 5'-phosphate oxidase: pdxH.
Pyridoxamine phosphate => Pyridoxal phosphate. Pyridoxamine phosphate + H2O + Oxygen <=> Pyridoxal phosphate + Ammonia + Hydrogen peroxide (R00277, EC 1.4.3.5). Catalysed by pyridoxamine 5'-phosphate oxidase: pdxH.
Pyridoxamine <=> Pyridoxal. Pyridoxamine + H2O + Oxygen <=> Pyridoxal + Ammonia + Hydrogen peroxide (R01710, EC 1.4.3.5). Catalysed by pyridoxamine 5'-phosphate oxidase: pdxH.
